L-serine biosynthesis in Sinomicrobium oceani

Class: Amino-acid biosynthesis. Proteins placed by automatic annotation (unreviewed entries).

Sub-pathway: L-serine from 3-phospho-D-glycerate
Step 2 of 3: phosphoserine transaminase (EC 2.6.1.52). Genes: serC (SAMN02927921_02603, A0A1K1QJ29)
  O-phospho-L-serine + 2-oxoglutarate = 3-phosphooxypyruvate + L-glutamate [RHEA:14329]
  4-(phosphooxy)-L-threonine + 2-oxoglutarate = (R)-3-hydroxy-2-oxo-4-phosphooxybutanoate + L-glutamate [RHEA:16573]
